Pimelobacter simplex N39
========================

Carbohydrate-active enzymes of this genome, by CAZy family (locus or protein name [GenBank protein]).
Taxonomy ID: 2045
Lineage: cellular organisms; Bacteria; Bacillati; Actinomycetota; Actinomycetes; Propionibacteriales; Nocardioidaceae; Pimelobacter
Glycoside Hydrolases (GH) in 30 proteins; GlycosylTransferases (GT) in 56 proteins; Carbohydrate Esterases (CE) in 3 proteins; Carbohydrate-Binding Modules (CBM) in 9 proteins

GH1
  M0M43_07490 [UUW91324.1]
GH13
  M0M43_05930 [UUW91017.1]
  M0M43_26400 (GlgB) [UUW89235.1]
  M0M43_26375 [UUW89230.1]
  M0M43_10340 [UUW91856.1]
  M0M43_26380 (TreS) [UUW89231.1]
GH16
  M0M43_02560 [UUW90390.1]
  M0M43_12140 [UUW92193.1]
  M0M43_27720 [UUW89487.1]
  M0M43_07055 [UUW91238.1]
GH18
  M0M43_02775 [UUW90432.1]
GH23
  M0M43_10810 [UUW91941.1]
GH25
  M0M43_07030 [UUW91233.1]
GH39
  M0M43_16470 [UUW87338.1]
GH43
  M0M43_02160 [UUW90312.1]
GH65
  M0M43_07110 [UUW91249.1]
GH78
  M0M43_27080 [UUW89362.1]
  M0M43_04635 [UUW90779.1]
GH114
  M0M43_24665 [UUW88905.1]
GH178
  M0M43_19210 [UUW87865.1]
GH184
  M0M43_18695 [UUW87765.1]
  M0M43_15415 [UUW92766.1]
  M0M43_23380 [UUW88658.1]
  M0M43_30505 [UUW93027.1]
GHnc
  M0M43_11390 [UUW92049.1]
  M0M43_09770 [UUW91752.1]
  M0M43_24865 [UUW88944.1]
  M0M43_09515 [UUW91705.1]
GT1
  M0M43_02105 (fragment) [UUW90301.1]
  M0M43_10250 [UUW91839.1]
  M0M43_02100 [UUW90300.1]
GT2
  M0M43_10260 [UUW91841.1]
  M0M43_09175 [UUW91640.1]
  M0M43_28090 [UUW89560.1]
  M0M43_18270 [UUW87681.1]
  M0M43_24765 [UUW88925.1]
  M0M43_29215 [UUW89776.1]
  M0M43_28105 [UUW89563.1]
  M0M43_20290 [UUW92798.1]
  M0M43_09480 [UUW91698.1]
  M0M43_02050 [UUW90290.1]
  M0M43_17475 [UUW87528.1]
  M0M43_15125 [UUW87078.1]
  M0M43_28110 [UUW89564.1]
  M0M43_09225 [UUW91650.1]
  M0M43_09230 [UUW91651.1]
  M0M43_03150 [UUW90506.1]
  M0M43_02895 (MftF) [UUW90455.1]
  M0M43_28035 [UUW89549.1]
  M0M43_09235 [UUW91652.1]
  M0M43_00555 [UUW90007.1]
GT4
  M0M43_16440 [UUW87332.1]
  M0M43_17455 [UUW87524.1]
  M0M43_19200 [UUW87863.1]
  M0M43_00560 [UUW90008.1]
  M0M43_15130 [UUW87079.1]
  M0M43_09875 [UUW91771.1]
  M0M43_04025 [UUW90665.1]
  M0M43_18275 [UUW87682.1]
  M0M43_16485 [UUW87341.1]
  M0M43_17460 [UUW87525.1]
  M0M43_12920 [UUW92342.1]
  M0M43_09160 [UUW91637.1]
  M0M43_00360 (MshA) [UUW89968.1]
  M0M43_26605 [UUW89276.1]
  M0M43_00840 [UUW90063.1]
  M0M43_00860 [UUW90067.1]
  M0M43_16490 [UUW87342.1]
GT4+GT2
  M0M43_16450 [UUW87334.1]
GT20
  M0M43_29710 [UUW89873.1]
GT28
  M0M43_17905 (MurG) [UUW87612.1]
GT35
  M0M43_26355 (GlgP) [UUW89226.1]
GT39
  M0M43_10995 [UUW91975.1]
GT51
  M0M43_05620 [UUW90962.1]
  M0M43_08815 [UUW91574.1]
GT81
  M0M43_00465 [UUW89989.1]
GT119
  M0M43_27770 (RodA) [UUW89497.1]
  M0M43_17900 (FtsW) [UUW87611.1]
  M0M43_05220 [UUW92705.1]
GT121
  M0M43_16455 [UUW87335.1]
  M0M43_16480 [UUW87340.1]
GTnc
  M0M43_09135 (fragment) [UUW91633.1]
  M0M43_09150 [UUW91635.1]
CE4
  M0M43_06360 [UUW91101.1]
CE14
  M0M43_28885 (McA) [UUW89712.1]
  M0M43_29045 (MshB) [UUW89742.1]
CBM16
  M0M43_10575 [UUW91901.1]
CBM32+GH95
  M0M43_25075 [UUW88984.1]
CBM48+GH13
  M0M43_26350 (GlgX) [UUW89225.1]
CBM50
  M0M43_15040 [UUW87062.1]
  M0M43_13685 [UUW92491.1]
  M0M43_11225 [UUW92017.1]
CBM50+CBM50
  M0M43_23725 [UUW88723.1]
  M0M43_18740 [UUW87774.1]
  M0M43_29860 [UUW92910.1]